MapMan bin: Photosynthesis > carbon dioxide-bicarbonate interconversion > alpha-type carbonic anhydrase
Species: Aegilops tauschii
Database: MapMan bin assignment (PLAZA 5.0)
Identifier: 1.5.1
Parent bin: Photosynthesis > carbon dioxide-bicarbonate interconversion

Genes assigned to this bin (11):
AET4Gv20249400 AET5Gv20660100 AET7Gv21299300 AET1Gv21045700 AET7Gv21216400 AET5Gv20565300 AET7Gv20936400 AET7Gv20235900 AET7Gv20237000 AET5Gv20660400 AET2Gv20668900
